Proline degradation in Tolypothrix sp. PCC 7601

Genome GCF_025677855.1 (Cyanobacteriota); 2 of 2 orthologous groups present.

- AdhE, Succinate-semialdehyde dehydrogenase (COG1012; EC 1.2.1.16): HG267_RS05935 (WP_045871590.1, 498 aa), HG267_RS07120 (WP_052335243.1, 1002 aa), HG267_RS15470 (WP_045872031.1, 99 aa), HG267_RS18485 (WP_045867785.1, 455 aa), HG267_RS27475 (WP_045872384.1, 461 aa), HG267_RS30070 (WP_045871313.1, 492 aa), HG267_RS33350 (WP_045871537.1, 472 aa), HG267_RS36095 (WP_045873905.1, 498 aa)
  (1) succinate semialdehyde + NADP(+) + H2O = succinate + NADPH + 2 H(+). (2) succinate semialdehyde + NAD(+) + H2O = succinate + NADH + 2 H(+)
- PutA, Proline dehydrogenase (COG0506; EC 1.5.5.2): HG267_RS07120 (WP_052335243.1, 1002 aa)
  L-proline + a quinone = (S)-1-pyrroline-5-carboxylate + a quinol + H(+)
